A KEGG organism pathway
Organism: Rufibacter sp. DG15C (Prokaryotes > Bacteria > Bacteroidota > Rufibacter)
The steps and any description are KEGG's general ones. This genome's genes are matched to them by orthology.

## Reactions
* 3-Hydroxy-3-(4-methylpent-3-en-1-yl)glutaryl-CoA => 7-Methyl-3-oxo-6-octenoyl-CoA. 3-Hydroxy-3-(4-methylpent-3-en-1-yl)glutaryl-CoA <=> 7-Methyl-3-oxo-6-octenoyl-CoA + Acetate (R08090, EC 4.1.3.4). Catalysed by hydroxymethylglutaryl-CoA lyase: TH61_15760.
* 7-Methyl-3-oxo-6-octenoyl-CoA => 5-Methylhex-4-enoyl-CoA. 7-Methyl-3-oxo-6-octenoyl-CoA + CoA <=> 5-Methylhex-4-enoyl-CoA + Acetyl-CoA (R08091, EC 2.3.1.16). Catalysed by acetyl-CoA acyltransferase: TH61_04410.
* (2E)-5-Methylhexa-2,4-dienoyl-CoA => 3-Hydroxy-5-methylhex-4-enoyl-CoA. (2E)-5-Methylhexa-2,4-dienoyl-CoA + H2O <=> 3-Hydroxy-5-methylhex-4-enoyl-CoA (R08093, EC 4.2.1.17). Catalysed by enoyl-CoA hydratase: TH61_02240.
* 5-Methyl-3-oxo-4-hexenoyl-CoA => 3-Methylcrotonyl-CoA. 5-Methyl-3-oxo-4-hexenoyl-CoA + CoA <=> 3-Methylcrotonyl-CoA + Acetyl-CoA (R08095, EC 2.3.1.16). Catalysed by acetyl-CoA acyltransferase: TH61_04410.
* cis-2-Methyl-5-isopropylhexa-2,5-dienoyl-CoA => 3-Hydroxy-2,6-dimethyl-5-methylene-heptanoyl-CoA. cis-2-Methyl-5-isopropylhexa-2,5-dienoyl-CoA + H2O <=> 3-Hydroxy-2,6-dimethyl-5-methylene-heptanoyl-CoA (R06411, EC 4.2.1.17). Catalysed by enoyl-CoA hydratase: TH61_02240.
* trans-2-Methyl-5-isopropylhexa-2,5-dienoyl-CoA => 3-Hydroxy-2,6-dimethyl-5-methylene-heptanoyl-CoA. trans-2-Methyl-5-isopropylhexa-2,5-dienoyl-CoA + H2O <=> 3-Hydroxy-2,6-dimethyl-5-methylene-heptanoyl-CoA (R06412, EC 4.2.1.17). Catalysed by enoyl-CoA hydratase: TH61_02240.

This pathway is Pinene, camphor and geraniol degradation - Rufibacter sp. DG15C.
KEGG pathway rud00907
Class: Metabolism > Metabolism of terpenoids and polyketides
